1-deoxy-D-xylulose 5-phosphate biosynthesis in Alkalihalobacillus trypoxylicola

Class: Metabolic intermediate biosynthesis. Proteins placed by automatic annotation (unreviewed entries).

Sub-pathway: 1-deoxy-D-xylulose 5-phosphate from D-glyceraldehyde 3-phosphate and pyruvate
Step 1 of 1: 1-deoxy-D-xylulose-5-phosphate synthase (EC 2.2.1.7). Genes: dxs (AZF04_18295, A0A161PEH1)
  D-glyceraldehyde 3-phosphate + pyruvate + H(+) = 1-deoxy-D-xylulose 5-phosphate + CO2 [RHEA:12605]
